Pathway: Flavone and flavonol biosynthesis - Mangifera indica (mango)
KEGG pathway minc00944
Organism: Mangifera indica (mango) (Eukaryotes > Plants > Eudicots > Sumac family)
The steps and any description are KEGG's general ones. This genome's genes are matched to them by orthology.
Class: Metabolism > Biosynthesis of other secondary metabolites

Flavones and flavonols (3-hydroxyflavones) are common flavonoids in the plant kingdom. They are synthesized as part of the flavonoid modification pathways in aglycone and glucoside forms.

Reactions
  Apigenin => Luteolin. Apigenin + [Reduced NADPH---hemoprotein reductase] + Oxygen <=> Luteolin + [Oxidized NADPH---hemoprotein reductase] + H2O (R06537, EC 1.14.14.81, 1.14.14.82). Catalysed by flavonoid 3'-monooxygenase: 123204634; flavonoid 3',5'-hydroxylase: 123196758, 123201698, 123205864, 123205865, 123205875, 123205879, 123209637, 123225242, 123225291, 123226250.
  Luteolin => Chrysoeriol. S-Adenosyl-L-methionine + Luteolin <=> S-Adenosyl-L-homocysteine + Chrysoeriol (R03587, EC 2.1.1.42). Catalysed by caffeic acid 3-O-methyltransferase / acetylserotonin O-methyltransferase / flavone 3'-O-methyltransferase: 123193589, 123193590, 123201620, 123203759, 123206967, 123207172, 123207173, 123207175, 123209138, 123210223, 123215322, 123215323, 123228814, 123228972, 123228974, 123229057, 123229059, 123230013, 123230022.
  Kaempferol => Quercetin. Kaempferol + [Reduced NADPH---hemoprotein reductase] + Oxygen <=> Quercetin + [Oxidized NADPH---hemoprotein reductase] + H2O (R06538, EC 1.14.14.81, 1.14.14.82). Catalysed by flavonoid 3'-monooxygenase: 123204634; flavonoid 3',5'-hydroxylase: 123196758, 123201698, 123205864, 123205865, 123205875, 123205879, 123209637, 123225242, 123225291, 123226250.
  Isoquercitrin => Rutin. Isoquercitrin + UDP-L-rhamnose <=> Rutin + UDP (R04900, EC 2.4.1.159). Catalysed by flavonol-3-O-glucoside L-rhamnosyltransferase: 123216390.
  Quercetin => Myricetin. Quercetin + [Reduced NADPH---hemoprotein reductase] + Oxygen <=> Myricetin + [Oxidized NADPH---hemoprotein reductase] + H2O (R10258, EC 1.14.14.81). Catalysed by flavonoid 3',5'-hydroxylase: 123196758, 123201698, 123205864, 123205865, 123205875, 123205879, 123209637, 123225242, 123225291, 123226250.
  Kaempferol 3-O-glucoside => Kaempferol-3-O-rutinoside. Kaempferol 3-O-glucoside + UDP-L-rhamnose <=> Kaempferol-3-O-rutinoside + UDP (R12046, EC 2.4.1.159). Catalysed by flavonol-3-O-glucoside L-rhamnosyltransferase: 123216390.
